MapMan bin: Protein homeostasis > ubiquitin-proteasome system > ubiquitin-fold protein conjugation > SUMO conjugation (sumoylation) > SUMO E3 ligase activities > E3 ligase (SIZ1)
Species: Amborella trichopoda
Database: MapMan bin assignment (PLAZA 5.0)
Identifier: 19.2.2.2.4.1
Parent bin: Protein homeostasis > ubiquitin-proteasome system > ubiquitin-fold protein conjugation > SUMO conjugation (sumoylation) > SUMO E3 ligase activities

Genes assigned to this bin (1):
- ATR0314G036
